Target: FBRS
Organism: Homo sapiens
Evidence: text mining, prediction, high-throughput screens or automatic expansion of pathway diagrams; not curated as such by hand
Identifier: Q9HAH7
Protein name: Probable fibrosin-1

Text-mined or predicted regulation:
Transcription factors without a cited paper, each regulates transcription of FBRS: CEBPA, CTCF, E2F1, EGR1, ETS1, FOS, HNF4A, MITF, SPI1, TFAP2C [PAZAR, DoRothEA confidence D]; CEBPZ, CTCFL, ELK1, ETV1, IRF2, NFKB1, SMAD5, SRF, ZHX1, ZNF639 [ReMap, DoRothEA confidence D]; ESR1 [ENCODE-proximal, PAZAR, DoRothEA confidence D]; RFX1 [ARACNe-GTEx, HOCOMOCO, JASPAR, ReMap, DoRothEA confidence B]; ZNF263 [ARACNe-GTEx, HOCOMOCO, JASPAR, PAZAR, DoRothEA confidence B]

Intercellular roles and location: extracellular, intracellular